Terpenoid backbone biosynthesis - Nosocomiicoccus massiliensis
KEGG pathway nmy00900
Organism: Nosocomiicoccus massiliensis (Prokaryotes > Bacteria > Bacilli > Nosocomiicoccus)
Projected from a reference pathway through KEGG orthologs, so not all of it need apply to this organism.
Class: Metabolism > Metabolism of terpenoids and polyketides

Terpenoids, also known as isoprenoids, are a large class of natural products consisting of isoprene (C5) units. There are two biosynthetic pathways, the mevalonate pathway and the non-mevalonate pathway or the MEP/DOXP pathway, for the terpenoid building blocks: isopentenyl diphosphate (IPP) and dimethylallyl diphosphate (DMAPP). The action of prenyltransferases then generates higher-order building blocks: geranyl diphosphate (GPP), farsenyl diphosphate (FPP), and geranylgeranyl diphosphate (GGPP), which are the precursors of monoterpenoids (C10), sesquiterpenoids (C15), and diterpenoids (C20), respectively. Condensation of these building blocks gives rise to the precursors of sterols (C30) and carotenoids (C40). The MEP/DOXP pathway is absent in higher animals and fungi, but in green plants the MEP/DOXP and mevalonate pathways co-exist in separate cellular compartments. The MEP/DOXP pathway, operating in the plastids, is responsible for the formation of essential oil monoterpenes and linalyl acetate, some sesquiterpenes, diterpenes, and carotenoids and phytol. The mevalonate pathway, operating in the cytosol, gives rise to triterpenes, sterols, and most sesquiterpenes.

## C5 isoprenoid biosynthesis, non-mevalonate pathway (module M00096, partly present)
1) D-Glyceraldehyde 3-phosphate + Pyruvate <=> 1-Deoxy-D-xylulose 5-phosphate. Pyruvate + D-Glyceraldehyde 3-phosphate <=> 1-Deoxy-D-xylulose 5-phosphate + CO2 (R05636, EC 2.2.1.7). Catalysed by 1-deoxy-D-xylulose-5-phosphate synthase: dxs (CJ229_001765).
2) 1-Deoxy-D-xylulose 5-phosphate => 2-C-Methyl-D-erythritol 4-phosphate. 2-C-Methyl-D-erythritol 4-phosphate + NADP+ <=> 1-Deoxy-D-xylulose 5-phosphate + NADPH + H+ (R05688, EC 1.1.1.267). Catalysed by 1-deoxy-D-xylulose-5-phosphate reductoisomerase: dxr (CJ229_000745).
3) 2-C-Methyl-D-erythritol 4-phosphate => 4-(Cytidine 5'-diphospho)-2-C-methyl-D-erythritol. 2-C-Methyl-D-erythritol 4-phosphate + CTP <=> 4-(Cytidine 5'-diphospho)-2-C-methyl-D-erythritol + Diphosphate (R05633, EC 2.7.7.60). Catalysed by 2-C-methyl-D-erythritol 4-phosphate cytidylyltransferase: ispD (CJ229_005505).
4) 4-(Cytidine 5'-diphospho)-2-C-methyl-D-erythritol => 2-Phospho-4-(cytidine 5'-diphospho)-2-C-methyl-D-erythritol. 4-(Cytidine 5'-diphospho)-2-C-methyl-D-erythritol + ATP <=> 2-Phospho-4-(cytidine 5'-diphospho)-2-C-methyl-D-erythritol + ADP (R05634, EC 2.7.1.148). Catalysed by 4-diphosphocytidyl-2-C-methyl-D-erythritol kinase: ispE (CJ229_005695).
5) 2-Phospho-4-(cytidine 5'-diphospho)-2-C-methyl-D-erythritol => 2-C-Methyl-D-erythritol 2,4-cyclodiphosphate. 2-Phospho-4-(cytidine 5'-diphospho)-2-C-methyl-D-erythritol <=> 2-C-Methyl-D-erythritol 2,4-cyclodiphosphate + CMP (R05637, EC 4.6.1.12). Catalysed by 2-C-methyl-D-erythritol 2,4-cyclodiphosphate synthase: ispF (CJ229_005500).
6) 2-C-Methyl-D-erythritol 2,4-cyclodiphosphate => 1-Hydroxy-2-methyl-2-butenyl 4-diphosphate. 2-C-Methyl-D-erythritol 2,4-cyclodiphosphate + 2 Reduced ferredoxin <=> 1-Hydroxy-2-methyl-2-butenyl 4-diphosphate + H2O + 2 Oxidized ferredoxin (R08689, EC 1.17.7.1). Catalysed by (E)-4-hydroxy-3-methylbut-2-enyl-diphosphate synthase: ispG (CJ229_001575). Alternatively: 1-Hydroxy-2-methyl-2-butenyl 4-diphosphate + H2O + Oxidized flavodoxin <=> 2-C-Methyl-D-erythritol 2,4-cyclodiphosphate + Reduced flavodoxin (R10859, EC 1.17.7.3). Catalysed by (E)-4-hydroxy-3-methylbut-2-enyl-diphosphate synthase: ispG.
7) 1-Hydroxy-2-methyl-2-butenyl 4-diphosphate => Isopentenyl diphosphate. 1-Hydroxy-2-methyl-2-butenyl 4-diphosphate + 2 Reduced ferredoxin + 2 H+ <=> Isopentenyl diphosphate + 2 Oxidized ferredoxin + H2O (R05884, EC 1.17.7.4). Catalysed by 4-hydroxy-3-methylbut-2-en-1-yl diphosphate reductase: CJ229_001545.
8) Isopentenyl diphosphate <=> Dimethylallyl diphosphate. Reaction R01123. No gene is listed for this step.

## C10-C20 isoprenoid biosynthesis, bacteria (module M00364, partly present)
1) Dimethylallyl diphosphate + Isopentenyl diphosphate => Geranyl diphosphate. Dimethylallyl diphosphate + Isopentenyl diphosphate <=> Diphosphate + Geranyl diphosphate (R01658, EC 2.5.1.1). Catalysed by geranylgeranyl diphosphate synthase, type II: CJ229_001760.
2) Geranyl diphosphate + Isopentenyl diphosphate => trans,trans-Farnesyl diphosphate. Geranyl diphosphate + Isopentenyl diphosphate <=> Diphosphate + trans,trans-Farnesyl diphosphate (R02003, EC 2.5.1.10). Catalysed by geranylgeranyl diphosphate synthase, type II: CJ229_001760.
3) trans,trans-Farnesyl diphosphate + Isopentenyl diphosphate => Geranylgeranyl diphosphate. trans,trans-Farnesyl diphosphate + Isopentenyl diphosphate <=> Diphosphate + Geranylgeranyl diphosphate (R02061, EC 2.5.1.29). Catalysed by geranylgeranyl diphosphate synthase, type II: CJ229_001760.

## Further reactions
- 1-Hydroxy-2-methyl-2-butenyl 4-diphosphate => Dimethylallyl diphosphate. Dimethylallyl diphosphate + 2 Oxidized ferredoxin + H2O <=> 1-Hydroxy-2-methyl-2-butenyl 4-diphosphate + 2 Reduced ferredoxin + 2 H+ (R08210, EC 1.17.7.4). Catalysed by 4-hydroxy-3-methylbut-2-en-1-yl diphosphate reductase: CJ229_001545.
- trans,trans-Farnesyl diphosphate => di-trans,poly-cis-Undecaprenyl diphosphate. trans,trans-Farnesyl diphosphate + 8 Isopentenyl diphosphate <=> di-trans,poly-cis-Undecaprenyl diphosphate + 8 Diphosphate (R06447, EC 2.5.1.31). Catalysed by undecaprenyl diphosphate synthase: CJ229_000735.
- trans,trans-Farnesyl diphosphate => all-trans-Heptaprenyl diphosphate. trans,trans-Farnesyl diphosphate + 4 Isopentenyl diphosphate <=> all-trans-Heptaprenyl diphosphate + 4 Diphosphate (R09247, EC 2.5.1.30). Catalysed by heptaprenyl diphosphate synthase component 2: CJ229_001960.

## Compounds on the reference map, across all species
Pyruvate; Acetyl-CoA; D-Glyceraldehyde 3-phosphate; Isopentenyl diphosphate; Dimethylallyl diphosphate; Acetoacetyl-CoA; Geranyl diphosphate; Geranylgeranyl diphosphate; (S)-3-Hydroxy-3-methylglutaryl-CoA; (R)-Mevalonate; trans,trans-Farnesyl diphosphate; (R)-5-Phosphomevalonate; (2E,6E)-Farnesol; (R)-5-Diphosphomevalonate; all-trans-Hexaprenyl diphosphate; cis-1,4-Polyisoprene; 2-trans,6-trans-Farnesal; all-trans-Nonaprenyl diphosphate; all-trans-Octaprenyl diphosphate; all-trans-Heptaprenyl diphosphate; Protein C-terminal S-farnesyl-L-cysteine; di-trans,poly-cis-Undecaprenyl diphosphate; Protein C-terminal S-farnesyl-L-cysteine methyl ester; Phytyl diphosphate; ditrans,polycis-Polyprenyl diphosphate; Polyprenol; 2-C-Methyl-D-erythritol 4-phosphate; 4-(Cytidine 5'-diphospho)-2-C-methyl-D-erythritol; 2-Phospho-4-(cytidine 5'-diphospho)-2-C-methyl-D-erythritol; 1-Deoxy-D-xylulose 5-phosphate; 2-C-Methyl-D-erythritol 2,4-cyclodiphosphate; 1-Hydroxy-2-methyl-2-butenyl 4-diphosphate; Isoprene; 2-cis,6-trans-Farnesyl diphosphate; all-trans-Decaprenyl diphosphate; trans,octacis-Decaprenyl diphosphate; Farnesylcysteine; 2-cis,6-cis-Farnesyl diphosphate; tritrans,heptacis-Undecaprenyl diphosphate; trans,polycis-Polyprenyl diphosphate; S-Farnesyl protein; trans,trans-Farnesyl phosphate; Isopentenyl phosphate; (R)-Mevalonate 3-phosphate; (R)-Mevalonate 3,5-bisphosphate; trans-Anhydromevalonate 5-phosphate

## Related pathways
- Glycolysis / Gluconeogenesis; Ubiquinone and other terpenoid-quinone biosynthesis; Cysteine and methionine metabolism
